Pathway: Lipoic acid metabolism - Brachybacterium vulturis
KEGG pathway brz00785
Organism: Brachybacterium vulturis (Prokaryotes > Bacteria > Actinomycetota > Brachybacterium)
The steps and any description are KEGG's general ones. This genome's genes are matched to them by orthology.
Only part of this genome's gene assignments is listed here.
Class: Metabolism > Metabolism of cofactors and vitamins

Pyruvate oxidation, pyruvate => acetyl-CoA (module M00307, complete in this genome)
1) Pyruvate + Thiamin diphosphate => 2-(alpha-Hydroxyethyl)thiamine diphosphate. Pyruvate + Thiamin diphosphate <=> 2-(alpha-Hydroxyethyl)thiamine diphosphate + CO2 (R00014, EC 1.2.4.1). Catalysed by pyruvate dehydrogenase E1 component: aceE (CFK38_10495), aceE (CFK38_15315).
2) 2-(alpha-Hydroxyethyl)thiamine diphosphate + Enzyme N6-(lipoyl)lysine <=> [Dihydrolipoyllysine-residue acetyltransferase] S-acetyldihydrolipoyllysine + Thiamin diphosphate (R03270, EC 1.2.4.1). Catalysed by pyruvate dehydrogenase E1 component: aceE.
3) [Dihydrolipoyllysine-residue acetyltransferase] S-acetyldihydrolipoyllysine => Acetyl-CoA + Enzyme N6-(dihydrolipoyl)lysine. Acetyl-CoA + Enzyme N6-(dihydrolipoyl)lysine <=> CoA + [Dihydrolipoyllysine-residue acetyltransferase] S-acetyldihydrolipoyllysine (R02569, EC 2.3.1.12). Catalysed by pyruvate dehydrogenase E2 component (dihydrolipoyllysine-residue acetyltransferase): CFK38_00780, sucB (CFK38_10715).
- Alternative to steps 1-3: Pyruvate => Acetyl-CoA. Pyruvate + CoA + NAD+ <=> Acetyl-CoA + CO2 + NADH + H+ (R00209, EC 1.2.1.104). Catalysed by pyruvate dehydrogenase E1 component: aceE; dihydrolipoyl dehydrogenase: lpdA (CFK38_10720); pyruvate dehydrogenase E2 component (dihydrolipoyllysine-residue acetyltransferase): CFK38_00780, sucB.
4) Enzyme N6-(dihydrolipoyl)lysine <=> Enzyme N6-(lipoyl)lysine. Enzyme N6-(dihydrolipoyl)lysine + NAD+ <=> Enzyme N6-(lipoyl)lysine + NADH + H+ (R07618, EC 1.8.1.4). Catalysed by dihydrolipoyl dehydrogenase: lpdA.

Lipoic acid biosynthesis, plants and bacteria, octanoyl-ACP => dihydrolipoyl-E2/H (module M00881, complete in this genome)
1) Octanoyl-[acp] => [Lipoyl-carrier protein E2]-N6-octanoyl-L-lysine. Octanoyl-[acp] + Lipoyl-carrier protein E2 <=> [Lipoyl-carrier protein E2]-N6-octanoyl-L-lysine + Acyl-carrier protein (R12427, EC 2.3.1.181). Catalysed by lipoyl(octanoyl) transferase: CFK38_10705.
2) [Lipoyl-carrier protein E2]-N6-octanoyl-L-lysine => Enzyme N6-(dihydrolipoyl)lysine. [Lipoyl-carrier protein E2]-N6-octanoyl-L-lysine + [Fe-S] cluster scaffold protein carrying a [4Fe-4S]2+ cluster + 2 S-Adenosyl-L-methionine + 2 Reduced [2Fe-2S] ferredoxin + 8 H+ <=> Enzyme N6-(dihydrolipoyl)lysine + [Fe-S] cluster scaffold protein + 2 Hydrogen sulfide + 4 Fe2+ + 2 L-Methionine + 2 5'-Deoxyadenosine + 2 Oxidized [2Fe-2S] ferredoxin (R12423, EC 2.8.1.8). Catalysed by lipoyl synthase: lipA (CFK38_10700).
3) From the substrate of step 1: Octanoyl-[acp] => [Glycine cleavage system H]-N6-octanoyl-L-lysine. Octanoyl-[acp] + Glycine cleavage system H <=> [Glycine cleavage system H]-N6-octanoyl-L-lysine + Acyl-carrier protein (R12428, EC 2.3.1.181). Catalysed by lipoyl(octanoyl) transferase: CFK38_10705.
4) [Glycine cleavage system H]-N6-octanoyl-L-lysine => Dihydrolipoylprotein. [Glycine cleavage system H]-N6-octanoyl-L-lysine + [Fe-S] cluster scaffold protein carrying a [4Fe-4S]2+ cluster + 2 S-Adenosyl-L-methionine + 2 Reduced [2Fe-2S] ferredoxin + 8 H+ <=> Dihydrolipoylprotein + [Fe-S] cluster scaffold protein + 2 Hydrogen sulfide + 4 Fe2+ + 2 L-Methionine + 2 5'-Deoxyadenosine + 2 Oxidized [2Fe-2S] ferredoxin (R12424, EC 2.8.1.8). Catalysed by lipoyl synthase: lipA.

Glycine cleavage system (module M00621, complete in this genome)
1) Glycine + Lipoylprotein <=> [Protein]-S8-aminomethyldihydrolipoyllysine + CO2 (R03425, EC 1.4.4.2). Catalysed by glycine cleavage system P protein (glycine dehydrogenase): gcvP (CFK38_13330).
2) [Protein]-S8-aminomethyldihydrolipoyllysine + Tetrahydrofolate <=> Dihydrolipoylprotein + 5,10-Methylenetetrahydrofolate + Ammonia (R04125, EC 2.1.2.10). Catalysed by glycine cleavage system T protein (aminomethyltransferase): gcvT (CFK38_13340).
3) Dihydrolipoylprotein <=> Lipoylprotein. Dihydrolipoylprotein + NAD+ <=> Lipoylprotein + NADH + H+ (R03815, EC 1.8.1.4). Catalysed by dihydrolipoyl dehydrogenase: lpdA.
4) From the substrate of step 2: Glycine + Tetrahydrofolate => Ammonia + 5,10-Methylenetetrahydrofolate. Glycine + Tetrahydrofolate + NAD+ <=> 5,10-Methylenetetrahydrofolate + Ammonia + CO2 + NADH + H+ (R01221, EC 1.4.1.27). Catalysed by glycine cleavage system P protein (glycine dehydrogenase): gcvP; dihydrolipoyl dehydrogenase: lpdA; glycine cleavage system T protein (aminomethyltransferase): gcvT; glycine cleavage system H protein: gcvH (CFK38_13335).

Further reactions
- Links Enzyme N6-(dihydrolipoyl)lysine + 2-Methylpropanoyl-CoA and [Dihydrolipoyllysine-residue (2-methylpropanoyl)transferase] S-(2-methylpropanoyl)dihydrolipoyllysine. 2-Methylpropanoyl-CoA + Enzyme N6-(dihydrolipoyl)lysine <=> CoA + [Dihydrolipoyllysine-residue (2-methylpropanoyl)transferase] S-(2-methylpropanoyl)dihydrolipoyllysine (R02662, EC 2.3.1.168). Catalysed by 2-oxoisovalerate dehydrogenase E2 component (dihydrolipoyl transacylase): CFK38_02410, CFK38_02550, CFK38_05890.
- Links Enzyme N6-(dihydrolipoyl)lysine + (S)-2-Methylbutanoyl-CoA and [Dihydrolipoyllysine-residue (2-methylpropanoyl)transferase] S-(2-methylbutanoyl)dihydrolipoyllysine. (S)-2-Methylbutanoyl-CoA + Enzyme N6-(dihydrolipoyl)lysine <=> CoA + [Dihydrolipoyllysine-residue (2-methylpropanoyl)transferase] S-(2-methylbutanoyl)dihydrolipoyllysine (R03174, EC 2.3.1.168). Catalysed by 2-oxoisovalerate dehydrogenase E2 component (dihydrolipoyl transacylase): CFK38_02410, CFK38_02550, CFK38_05890.
- Links Enzyme N6-(dihydrolipoyl)lysine + 3-Methylbutanoyl-CoA and [Dihydrolipoyllysine-residue (2-methylpropanoyl)transferase] S-(3-methylbutanoyl)dihydrolipoyllysine. 3-Methylbutanoyl-CoA + Enzyme N6-(dihydrolipoyl)lysine <=> CoA + [Dihydrolipoyllysine-residue (2-methylpropanoyl)transferase] S-(3-methylbutanoyl)dihydrolipoyllysine (R04097, EC 2.3.1.168). Catalysed by 2-oxoisovalerate dehydrogenase E2 component (dihydrolipoyl transacylase): CFK38_02410, CFK38_02550, CFK38_05890.
- 2-Oxoglutarate + Thiamin diphosphate => 3-Carboxy-1-hydroxypropyl-ThPP. 2-Oxoglutarate + Thiamin diphosphate <=> 3-Carboxy-1-hydroxypropyl-ThPP + CO2 (R00621, EC 1.2.4.2). Catalysed by multifunctional 2-oxoglutarate metabolism enzyme: kgd (CFK38_09205).
- 3-Carboxy-1-hydroxypropyl-ThPP + Enzyme N6-(lipoyl)lysine <=> [Dihydrolipoyllysine-residue succinyltransferase] S-succinyldihydrolipoyllysine + Thiamin diphosphate (R03316, EC 1.2.4.2). Catalysed by multifunctional 2-oxoglutarate metabolism enzyme: kgd.
- Links Thiamin diphosphate + 3-Methyl-2-oxobutanoic acid and 2-Methyl-1-hydroxypropyl-ThPP. 3-Methyl-2-oxobutanoic acid + Thiamin diphosphate <=> 2-Methyl-1-hydroxypropyl-ThPP + CO2 (R07599, EC 1.2.4.4). Catalysed by 2-oxoisovalerate dehydrogenase E1 component subunit alpha: pdhA (CFK38_02420), CFK38_02560, CFK38_05880; 2-oxoisovalerate dehydrogenase E1 component subunit beta: CFK38_02415, CFK38_02555, CFK38_05885.
- Links 2-Methyl-1-hydroxypropyl-ThPP + Enzyme N6-(lipoyl)lysine and Thiamin diphosphate + [Dihydrolipoyllysine-residue (2-methylpropanoyl)transferase] S-(2-methylpropanoyl)dihydrolipoyllysine. 2-Methyl-1-hydroxypropyl-ThPP + Enzyme N6-(lipoyl)lysine <=> [Dihydrolipoyllysine-residue (2-methylpropanoyl)transferase] S-(2-methylpropanoyl)dihydrolipoyllysine + Thiamin diphosphate (R07600, EC 1.2.4.4). Catalysed by 2-oxoisovalerate dehydrogenase E1 component subunit alpha: pdhA, CFK38_02560, CFK38_05880; 2-oxoisovalerate dehydrogenase E1 component subunit beta: CFK38_02415, CFK38_02555, CFK38_05885.
- Links Thiamin diphosphate + 4-Methyl-2-oxopentanoate and 3-Methyl-1-hydroxybutyl-ThPP. 4-Methyl-2-oxopentanoate + Thiamin diphosphate <=> 3-Methyl-1-hydroxybutyl-ThPP + CO2 (R07601, EC 1.2.4.4). Catalysed by 2-oxoisovalerate dehydrogenase E1 component subunit alpha: pdhA, CFK38_02560, CFK38_05880; 2-oxoisovalerate dehydrogenase E1 component subunit beta: CFK38_02415, CFK38_02555, CFK38_05885.
- Links 3-Methyl-1-hydroxybutyl-ThPP + Enzyme N6-(lipoyl)lysine and Thiamin diphosphate + [Dihydrolipoyllysine-residue (2-methylpropanoyl)transferase] S-(3-methylbutanoyl)dihydrolipoyllysine. 3-Methyl-1-hydroxybutyl-ThPP + Enzyme N6-(lipoyl)lysine <=> [Dihydrolipoyllysine-residue (2-methylpropanoyl)transferase] S-(3-methylbutanoyl)dihydrolipoyllysine + Thiamin diphosphate (R07602, EC 1.2.4.4). Catalysed by 2-oxoisovalerate dehydrogenase E1 component subunit alpha: pdhA, CFK38_02560, CFK38_05880; 2-oxoisovalerate dehydrogenase E1 component subunit beta: CFK38_02415, CFK38_02555, CFK38_05885.
- Links Thiamin diphosphate + (S)-3-Methyl-2-oxopentanoic acid and 2-Methyl-1-hydroxybutyl-ThPP. (S)-3-Methyl-2-oxopentanoic acid + Thiamin diphosphate <=> 2-Methyl-1-hydroxybutyl-ThPP + CO2 (R07603, EC 1.2.4.4). Catalysed by 2-oxoisovalerate dehydrogenase E1 component subunit alpha: pdhA, CFK38_02560, CFK38_05880; 2-oxoisovalerate dehydrogenase E1 component subunit beta: CFK38_02415, CFK38_02555, CFK38_05885.
- Links 2-Methyl-1-hydroxybutyl-ThPP + Enzyme N6-(lipoyl)lysine and Thiamin diphosphate + [Dihydrolipoyllysine-residue (2-methylpropanoyl)transferase] S-(2-methylbutanoyl)dihydrolipoyllysine. 2-Methyl-1-hydroxybutyl-ThPP + Enzyme N6-(lipoyl)lysine <=> [Dihydrolipoyllysine-residue (2-methylpropanoyl)transferase] S-(2-methylbutanoyl)dihydrolipoyllysine + Thiamin diphosphate (R07604, EC 1.2.4.4). Catalysed by 2-oxoisovalerate dehydrogenase E1 component subunit alpha: pdhA, CFK38_02560, CFK38_05880; 2-oxoisovalerate dehydrogenase E1 component subunit beta: CFK38_02415, CFK38_02555, CFK38_05885.
- [Dihydrolipoyllysine-residue succinyltransferase] S-succinyldihydrolipoyllysine => Succinyl-CoA + Enzyme N6-(dihydrolipoyl)lysine. Succinyl-CoA + Enzyme N6-(dihydrolipoyl)lysine <=> CoA + [Dihydrolipoyllysine-residue succinyltransferase] S-succinyldihydrolipoyllysine (R02570, EC 2.3.1.61). Catalysed by multifunctional 2-oxoglutarate metabolism enzyme: kgd.
- (R)-Lipoate => Lipoyl-AMP. ATP + (R)-Lipoate <=> Diphosphate + Lipoyl-AMP (R07770, EC 6.3.1.20). Catalysed by lipoate---protein ligase: CFK38_14600.
- Octanoic acid => [Lipoyl-carrier protein E2]-N6-octanoyl-L-lysine. ATP + Octanoic acid + Lipoyl-carrier protein E2 <=> [Lipoyl-carrier protein E2]-N6-octanoyl-L-lysine + AMP + Diphosphate (R12429, EC 6.3.1.20). Catalysed by lipoate---protein ligase: CFK38_14600.
- (R)-Lipoate => Lipoylprotein. ATP + (R)-Lipoate + Glycine cleavage system H <=> Lipoylprotein + AMP + Diphosphate (R12433, EC 6.3.1.20). Catalysed by lipoate---protein ligase: CFK38_14600.
- Dihydrolipoate => Dihydrolipoyl-AMP. ATP + Dihydrolipoate <=> Dihydrolipoyl-AMP + Diphosphate (R12434). Catalysed by lipoate---protein ligase: CFK38_14600.
- (R)-Lipoate => Enzyme N6-(lipoyl)lysine. ATP + (R)-Lipoate + Lipoyl-carrier protein E2 <=> Enzyme N6-(lipoyl)lysine + AMP + Diphosphate (R12449, EC 6.3.1.20). Catalysed by lipoate---protein ligase: CFK38_14600.

Modules complete in this genome
- Glycine cleavage system (M00621)
- Pyruvate oxidation, pyruvate => acetyl-CoA (M00307)
- Lipoic acid biosynthesis, plants and bacteria, octanoyl-ACP => dihydrolipoyl-E2/H (M00881)
